GMP biosynthesis in Hyalomma excavatum

Class: Purine metabolism. Proteins placed by automatic annotation (unreviewed entries).

Other members. Genes: A0A131XKJ0
